Urea cycle in Salinadaptatus halalkaliphilus

Class: Nitrogen metabolism. Proteins placed by automatic annotation (unreviewed entries).

Sub-pathway: L-ornithine and urea from L-arginine
Step 1 of 1: arginase (EC 3.5.3.1). Genes: rocF (D8Y22_18505, A0A4S3THB1)
  L-arginine + H2O = urea + L-ornithine [RHEA:20569]
